Coenzyme F420 biosynthesis in Planotetraspora silvatica

Class: Cofactor biosynthesis. Proteins placed by automatic annotation (unreviewed entries).

Member: phosphoenolpyruvate guanylyltransferase (EC 2.7.7.105). Genes: cofC (Psi02_40140, A0A8J3UNG7)
  phosphoenolpyruvate + GTP + H(+) = enolpyruvoyl-2-diphospho-5'-guanosine + diphosphate [RHEA:30519]
